# Amino acid metabolism > amino acid degradation > aromatic amino acids > tyrosine > fumarylacetoacetate hydrolase (FAH)

Organism: Arabidopsis thaliana
Source: MapMan bin assignment (MapMan store resource 532)

Genes assigned to this bin (1):
- AT1G12050 (fumarylacetoacetase)

Identifier: 4.6.8.4.4
Parent bin: Amino acid metabolism > amino acid degradation > aromatic amino acids > tyrosine
